Target: Msrb3
Organism: Mus musculus (translated from human by orthology)
Identifier: A0A0R4J139

Regulation collected from pathway and interaction resources:
1. Ar (Androgen receptor) regulates transcription of Msrb3 [HTRIdb; PMID 20610535]
2. E2f4 (Transcription factor E2F4) regulates transcription of Msrb3 [HTRIdb; PMID 17531812]
3. Binding partners, no direction known: Ctbp2 [HINT, HuRI; PMID 33961781]